AGORA2 Acinetobacter johnsonii ANC 3681: genome-scale metabolic model of Acinetobacter johnsonii ANC 3681 (version 2.01)
AGORA2 reconstructs the metabolism of human-associated microbes: drafts from KBase/ModelSEED refined with the DEMETER pipeline (Heinken et al. 2023, PMID 36658342).

The model has 1732 reactions, 1717 metabolites and 1055 genes. Metabolites by compartment: cytosol 1475, extracellular space 121, periplasm 121.

Subsystems (reactions, genes):
- Transport, periplasmatic: 261, 0
- Glycerophospholipid metabolism: 192, 41
- Exchange/demand reaction: 134, 105
- Fatty acid synthesis: 129, 26
- Nucleotide interconversion: 59, 37
- Xenobiotics metabolism: 42, 31
- Valine, leucine, and isoleucine metabolism: 38, 49
- Arginine and proline metabolism: 33, 31
- Folate metabolism: 30, 26
- Lipopolysaccharide biosynthesis: 30, 15
- Cell wall biosynthesis: 27, 25
- Glycolysis/gluconeogenesis: 25, 29
- Methionine and cysteine metabolism: 24, 29
- Flavonoid, isoflavonoid, and polyphenol metabolism: 24, 17
- Citric acid cycle: 23, 24
- Glycine, serine, alanine, and threonine metabolism: 21, 28
- Reactions with no subsystem: 21, 9
- Pyruvate metabolism: 19, 22
- NAD metabolism: 19, 21
- Fatty acid oxidation: 18, 14
- Peptide metabolism: 18, 3
- Terpenoid backbone biosynthesis: 17, 11
- Pentose phosphate pathway: 17, 12
- Phenylalanine metabolism: 16, 24
- Lysine metabolism: 15, 16
- Ubiquinone and other terpenoid-quinone biosynthesis: 15, 8
- Biotin metabolism: 15, 9
- Tryptophan metabolism: 15, 27
- Aminosugar metabolism: 15, 13
- Propanoate metabolism: 14, 17
- Vitamin B6 metabolism: 14, 14
- Thiamine metabolism: 14, 14
- Histidine metabolism: 14, 16
- Benzoate degradation: 13, 13
- Miscellaneous: 13, 16
- CoA synthesis: 12, 9
- Tyrosine metabolism: 12, 19
- Butanoate metabolism: 12, 21
- Glutamate metabolism: 12, 13
- Vitamin B12 metabolism: 12, 8
- Sulfur metabolism: 12, 19
- Purine synthesis: 12, 13
- Vitamin B2 metabolism: 12, 15
- Purine catabolism: 11, 10
- Alanine and aspartate metabolism: 11, 20
- Glyoxylate and dicarboxylate metabolism: 11, 16
- Pentose and glucuronate interconversions: 10, 11
- Beta-alanine metabolism: 9, 11
- Pyrimidine catabolism: 9, 11
- Urea cycle: 9, 12
- Pyrimidine synthesis: 9, 17
- Drug metabolism: 9, 1
- Heme synthesis: 9, 8
- Glutathione metabolism: 8, 12
- Fructose and mannose metabolism: 8, 9
- Inositol phosphate metabolism: 8, 8
- Nucleotide sugar metabolism: 5, 6
- N-glycan degradation: 5, 4
- Unassigned: 5, 4
- Aminobenzoate degradation: 4, 5
- Steroid metabolism: 4, 7
- Nucleotide salvage pathway: 4, 3
- Atrazine degradation: 4, 2
- Phenylpropanoid biosynthesis: 4, 1
- Galactose metabolism: 4, 6
- Cholesterol metabolism: 4, 3
- Methane metabolism: 4, 2
- O-glycan degradation: 4, 1
- Vitamin A metabolism: 4, 6
- Others: 4, 7
- Nitrogen metabolism: 4, 2
- Zeatin biosynthesis: 3, 3
- Ascorbate and aldarate metabolism: 3, 5
- Tetrahydrobiopterin metabolism: 3, 2
- Sphingolipid metabolism: 3, 1
- Fatty acid biosynthesis: 3, 4
- Starch and sucrose metabolism: 3, 3
- ROS detoxification: 3, 7
- Fluorobenzoate degradation: 2, 1
- Toluene degradation: 2, 5
- Carbon fixation pathways in prokaryotes: 2, 6
- Bile acid metabolism: 2, 5
- Squalene and cholesterol synthesis: 2, 2
- Diterpenoid biosynthesis: 2, 1
- tRNA Charging: 2, 2
- Geraniol degradation: 2, 5
- Histone phosphorylation: 2, 2
- Limonene and pinene degradation: 2, 1
- Bile acid synthesis: 2, 6
- Isoquinoline alkaloid biosynthesis: 2, 2
- Plant polysaccharide degradation: 1, 1
- C5-branched dibasic acid metabolism: 1, 1
- Diphthamide synthesis: 1, 1
- Arachidonic acid metabolism: 1, 3
- Biosynthesis of siderophore group nonribosomal peptides: 1, 2
- Alkaloid synthesis: 1, 1
- Naphthalene degradation: 1, 1
- D-Arginine and D-ornithine metabolism: 1, 2
- Cyanoamino acid metabolism: 1, 1
- CoA catabolism: 1, 1
- Oxidative phosphorylation: 1, 1
- Selenoamino acid metabolism: 1, 2
- Taurine and hypotaurine metabolism: 1, 1